Organism: Halorubrum salipaludis. Proteins placed by automatic annotation (unreviewed entries).

Member: diphthine synthase (EC 2.1.1.98). Genes: dphB (CK500_06950, A0A2A2FHZ0)
  2-[(3S)-amino-3-carboxypropyl]-L-histidyl-[translation elongation factor 2] + 3 S-adenosyl-L-methionine = diphthine-[translation elongation factor 2] + 3 S-adenosyl-L-homocysteine + 3 H(+) [RHEA:36415]
Member: 2-(3-amino-3-carboxypropyl)histidine synthase (EC 2.5.1.108). Genes: dph2 (CK500_07385, A0A2A2FI67)
  L-histidyl-[translation elongation factor 2] + S-adenosyl-L-methionine = 2-[(3S)-amino-3-carboxypropyl]-L-histidyl-[translation elongation factor 2] + S-methyl-5'-thioadenosine + H(+) [RHEA:36783]

Pathway: peptidyl-diphthamide biosynthesis (protein modification) in Halorubrum salipaludis.
